Organism: Asparagus officinalis
Source: MapMan bin assignment (PLAZA 5.0)

Genes assigned to this bin (1):
- evm.TU.AsparagusV1_09.725.V1.1

MapMan bin: Chromatin organisation > histone chaperone activities > CAF1 histone chaperone complex > component CAF1b/FAS2
Identifier: 12.2.1.2
Parent bin: Chromatin organisation > histone chaperone activities > CAF1 histone chaperone complex
